folate polyglutamylation II

Organism: Camptotheca acuminata
Source: CacuminataCyc enzyme list, placed on PMN pathways by enzyme name (computationally predicted pathway/genome database)

Identifier: PWY-2161B-PMN
Pathway class: Folate Biosynthesis
Linked pathways: tetrahydrofolate biosynthesis II

Summary (from the reference record of this pathway):
General background: Folates represent key compounds involved in one-carbon metabolism including the biosynthesis of methionine, purines, thymidylate and panthotenate [PMID 11337394]. In general, tetrahydrofolates have a γ-linked polyglutamyl tail with up to seven residues linked to the first glutamate which are subject to ongoing synthesis and turnover [PMID 11960743]. The polyglutamyl tail has been discussed as critical pre-condition for enzyme activity; whereas in contrast to that most carriers prefer monoglutamates [PMID 11310973] About the pathway: There are two enzymes involved in this pathway, the folylpolyglutamate synthase that catalyzes the conversion of folates to polyglutamates and the γ-glutamyl hydrolase (also referred to as pteroyl-γ-glutamyl hydrolase that catalyzes the opposite reaction. Both folypolylglutamate synthase and γ-glutamyl hydrolase exist in Arabidopsis as small gene families. Three cDNA's encoded for folylpolyglutamate synthetase activity (FPGS) but did not exhibit any dihydrofolate synthetase activity (DHFS). The FPGS in generating the polyglutamylated isoforms prevent the transport of unconjugated tetrahydrofolates and process their cell-compartment-dependent biosynthesis [PMID 11752472]. The γ-glutamyl hydrolase has been shown to exist in Arabidopsis in a small family of genes that are tandemly arranged on chromosome 1. Two out of those three genes encoding for the hydrolase have been recombinant expressed and partially characterized in E. coli. They differ in terms of their cleavage pattern indicating that they may complement each other in hydrolyzing the polyglutamyl tail in vivo [PMID 15961386]. It is also interesting to notice the finding that folate deglutamylation may occur extracellularly in plants although the physiological meaning remains to be determined [PMID 8912628].

Reaction steps:
1. a tetrahydrofolate + n-1 H2O => 5,6,7,8-tetrahydrofolate + n-1 L-glutamate (EC 3.4.19.9; RXN-3741)
   enzyme: Folatepolyglutamate(n), encoded by CACGENE13147
   follows step 2
2. a folylpolyglutamate(n) + L-glutamate + ATP => a folylpolyglutamate(n) + phosphate + ADP (EC 6.3.2.17; RXN-3742)
   no enzyme is linked to this step in the database

Genes (1): CACGENE13147
